Ergosterol biosynthesis in Grifola frondosa

Class: Steroid metabolism. Proteins placed by automatic annotation (unreviewed entries).

Other members. Genes: ERG2 (A0H81_12269, A0A1C7LSF2)
